Pathway: Carbapenem biosynthesis - Aliarcobacter skirrowii
KEGG pathway ask00332
Organism: Aliarcobacter skirrowii (Prokaryotes > Bacteria > Campylobacterota > Aliarcobacter)
Derived from the reference map by orthology, which does not show that the pathway is active here.
Class: Metabolism > Biosynthesis of other secondary metabolites

Reactions
* L-Glutamate => L-Glutamyl 5-phosphate. ATP + L-Glutamate <=> ADP + L-Glutamyl 5-phosphate (R00239, EC 2.7.2.11). Catalysed by glutamate 5-kinase: proB (EI285_02455).
* L-Glutamyl 5-phosphate => L-Glutamate 5-semialdehyde. L-Glutamate 5-semialdehyde + Orthophosphate + NADP+ <=> L-Glutamyl 5-phosphate + NADPH + H+ (R03313, EC 1.2.1.41). Catalysed by glutamate-5-semialdehyde dehydrogenase: EI285_02685.
